Organism: Boudabousia marimammalium. Proteins placed by automatic annotation (unreviewed entries).

Member: phosphoenolpyruvate carboxykinase (GTP) (EC 4.1.1.32). Genes: pckG (BM477_07155, A0A1Q5PKL1)
  oxaloacetate + GTP = phosphoenolpyruvate + GDP + CO2 [RHEA:10388]
Member: glucose-6-phosphate isomerase (EC 5.3.1.9). Genes: pgi (BM477_02930, A0A1Q5PS00)
  alpha-D-glucose 6-phosphate = beta-D-fructose 6-phosphate [RHEA:11816]
Member: triose-phosphate isomerase (EC 5.3.1.1). Genes: tpiA (BM477_03790, A0A1Q5PQX0)
  D-glyceraldehyde 3-phosphate = dihydroxyacetone phosphate [RHEA:18585]

Pathway: gluconeogenesis (carbohydrate biosynthesis) in Boudabousia marimammalium.
